Photosynthesis > calvin cycle > ribulose-1,5-bisphosphat carboxylase/oxygenase (RuBisCo) activity > RuBisCo regulation > carboxy-D-arabinitol-1-phosphatase (CA1PP)
Vaccinium macrocarpon, MapMan bin assignment (PLAZA 5.0)

Identifier: 1.2.1.3.4
Parent bin: Photosynthesis > calvin cycle > ribulose-1,5-bisphosphat carboxylase/oxygenase (RuBisCo) activity > RuBisCo regulation

Genes assigned to this bin (1):
- vmacro14358
